Pathway: Shigellosis - Dickeya parazeae
KEGG pathway ddc05131
Organism: Dickeya parazeae (Prokaryotes > Bacteria > Enterobacteria > Dickeya)
Genes are placed on KEGG's reference pathway by orthology. The organism may not use every step.
Class: Human Diseases > Infectious disease: bacterial

[Genes]
* Dd586_1544: flagellin domain protein [K02406]
